streptomycin biosynthesis in Laminaria digitata
Subsystem of phaeogem Laminaria digitata MALE, a genome-scale metabolic model of Laminaria digitata. It holds 3 reactions and 34 genes.

1. CTP:D-glucose-1-phosphate cytidylyltransferase (2.7.7.33-RXN)
   H+ + α-D-glucopyranose 1-phosphate + CTP ⇌ CDP-α-D-glucose + diphosphate  (cytosol)
   Genes: L_digitata_M_contig145809_1_1

2. myo-Inositol:NAD+ 2-oxidoreductase (MYO-INOSITOL-2-DEHYDROGENASE-RXN)
   myo-inositol + NAD+ ⇌ scyllo-inosose + NADH + H+  (cytosol)
   Genes: (L_digitata_M_contig11272_2_1 and L_digitata_M_contig6823_1_2) or (L_digitata_M_contig6823_1_2) or (L_digitata_M_contig27477_1_1) or (L_digitata_M_contig25821_2_1) or (L_digitata_M_contig149071_1_1)

3. alpha-D-Glucose 1-phosphate 1,6-phosphomutase (PHOSPHOGLUCMUT-RXN)
   α-D-glucopyranose 1-phosphate ⇌ D-glucopyranose 6-phosphate  (cytosol)
   Genes: (L_digitata_M_contig53624_1_1 and L_digitata_M_contig6005_1_1 and L_digitata_M_contig1284_1_3) or (L_digitata_M_contig12182_2_1) or (L_digitata_M_contig64548_1_1) or (L_digitata_M_contig291_2_3) or (L_digitata_M_contig30592_1_1) or (L_digitata_M_contig6005_1_1) or (L_digitata_M_contig66279_1_1 and L_digitata_M_contig64860_1_1 and L_digitata_M_contig12029_2_1 and L_digitata_M_contig35802_1_1 and L_digitata_M_contig64548_1_1 and L_digitata_M_contig71568_1_1) or (L_digitata_M_contig39_3_1) or (L_digitata_M_contig71627_1_2 and L_digitata_M_contig77109_1_1 and L_digitata_M_contig30592_1_1) or (L_digitata_M_contig71627_1_2) or (L_digitata_M_contig64860_1_1) or (L_digitata_M_contig70808_1_1) or (L_digitata_M_contig71568_1_1 and L_digitata_M_contig35802_1_1) or (L_digitata_M_contig71627_1_2 and L_digitata_M_contig77109_1_1) or (L_digitata_M_contig35802_2_1 and L_digitata_M_contig6789_4_3) or (L_digitata_M_contig12029_2_1 and L_digitata_M_contig64860_1_1 and L_digitata_M_contig64548_1_1 and L_digitata_M_contig66279_1_1) or (L_digitata_M_contig135956_1_1 and L_digitata_M_contig121290_1_1 and L_digitata_M_contig82422_2_1) or (L_digitata_M_contig35802_2_1) or (L_digitata_M_contig124856_1_1 and L_digitata_M_contig117196_1_1) or (L_digitata_M_contig146406_1_1) or (L_digitata_M_contig6005_1_1 and L_digitata_M_contig1284_1_3) or (L_digitata_M_contig77109_1_1) or (L_digitata_M_contig12029_2_1 and L_digitata_M_contig64548_1_1) or (L_digitata_M_contig12029_2_1) or (L_digitata_M_contig6789_4_3) or (L_digitata_M_contig66279_1_1) or (L_digitata_M_contig69244_1_1) or (L_digitata_M_contig130811_1_1) or (L_digitata_M_contig35802_1_1) or (L_digitata_M_contig100137_2_1) or (L_digitata_M_contig139067_2_1)